A KEGG organism pathway
Organism: Candidatus Liberibacter asiaticus psy62 (Prokaryotes > Bacteria > Alphaproteobacteria > Liberibacter)
Projected from a reference pathway through KEGG orthologs, so not all of it need apply to this organism.

Reaction sequence 1
Step 1: L-Glutamate => gamma-L-Glutamyl-L-cysteine. ATP + L-Glutamate + L-Cysteine <=> ADP + Orthophosphate + gamma-L-Glutamyl-L-cysteine (R00894, EC 6.3.2.2). Catalysed by glutamate---cysteine ligase: gshA (CLIBASIA_05340).
Step 2: gamma-L-Glutamyl-L-cysteine => Glutathione. ATP + gamma-L-Glutamyl-L-cysteine + Glycine <=> ADP + Orthophosphate + Glutathione (R00497, EC 6.3.2.3). Catalysed by glutathione synthase: gshB (CLIBASIA_02915).

Further reactions
- NADPH + Glutathione disulfide => NADP+ + Glutathione. 2 Glutathione + NADP+ <=> Glutathione disulfide + NADPH + H+ (R00115, EC 1.8.1.7). Catalysed by glutathione reductase (NADPH): gor (CLIBASIA_04785).
- Cys-Gly => Glycine + L-Cysteine. Cys-Gly + H2O <=> L-Cysteine + Glycine (R00899, EC 3.4.11.1). Catalysed by leucyl aminopeptidase: CLIBASIA_01385.
- RX + Glutathione => R-S-Glutathione. RX + Glutathione <=> Halide + R-S-Glutathione (R03522, EC 2.5.1.18). Catalysed by glutathione S-transferase: CLIBASIA_02405.
- R-S-Cysteinylglycine => S-Substituted L-cysteine + Glycine. R-S-Cysteinylglycine + H2O <=> S-Substituted L-cysteine + Glycine (R04951, EC 3.4.11.1). Catalysed by leucyl aminopeptidase: CLIBASIA_01385.
- NADP+ => NADPH. Isocitrate + NADP+ <=> 2-Oxoglutarate + CO2 + NADPH + H+ (R00267, EC 1.1.1.42). Catalysed by isocitrate dehydrogenase: CLIBASIA_04005.
- NADP+ => NADPH. 6-Phospho-D-gluconate + NADP+ <=> D-Ribulose 5-phosphate + CO2 + NADPH + H+ (R01528, EC 1.1.1.44). Catalysed by 6-phosphogluconate dehydrogenase: gnd (CLIBASIA_03015).
- NADP+ => NADPH. beta-D-Glucose 6-phosphate + NADP+ <=> D-Glucono-1,5-lactone 6-phosphate + NADPH + H+ (R02736, EC 1.1.1.363, 1.1.1.49). Catalysed by glucose-6-phosphate 1-dehydrogenase: CLIBASIA_01955.

Compounds on the reference map, across all species
NADPH; NADP+; Acetyl-CoA; L-Glutamate; Glycine; Glutathione; Ascorbate; L-Ornithine; L-Cysteine; Glutathione disulfide; Putrescine; L-Amino acid; Spermidine; gamma-L-Glutamyl-L-cysteine; Spermine; RX; Cys-Gly; Cadaverine; 5-Oxoproline; Trypanothione; R-S-Glutathione; Trypanothione disulfide; Bis-gamma-glutamylcystine; (5-L-Glutamyl)-L-amino acid; Dehydroascorbate; S-Substituted L-cysteine; S-Substituted N-acetyl-L-cysteine; R-S-Cysteinylglycine; Glutathionylspermidine; Glutathionylspermine; Bis(glutathionyl)spermine; Bis(glutathionyl)spermine disulfide; Aminopropylcadaverine; Glutathionylaminopropylcadaverine; Homotrypanothione; Homotrypanothione disulfide; Tryparedoxin; Tryparedoxin disulfide

Name of this pathway: Glutathione metabolism - Candidatus Liberibacter asiaticus psy62
KEGG pathway las00480
Class: Metabolism > Metabolism of other amino acids

Modules complete in this genome
- Glutathione biosynthesis, glutamate => glutathione (M00118)

Related pathways
- Arginine biosynthesis; Alanine, aspartate and glutamate metabolism; Cysteine and methionine metabolism
